XMP biosynthesis via salvage pathway in Prevotella aff. ruminicola Tc2-24

Class: Purine metabolism. Proteins placed by automatic annotation (unreviewed entries).

Sub-pathway: XMP from xanthine
Step 1 of 1: xanthine phosphoribosyltransferase (EC 2.4.2.22). Genes: xpt (SAMN04487850_2013, A0A1I0PWX7)
  XMP + diphosphate = xanthine + 5-phospho-alpha-D-ribose 1-diphosphate [RHEA:10800]
